Polyunsaturated fatty acid biosynthesis in Drymodes brunneopygia

Class: Lipid metabolism. Proteins placed by automatic annotation (unreviewed entries).

Other members. Genes: Fads1_1 (DRYBRU_R00084, A0A7L3KHX8)
